Organism: Elaeis guineensis
Source: MapMan bin assignment (PLAZA 5.0)

Genes assigned to this bin (2):
- p5.00_sc00208_p0005
- p5.00_sc00079_p0008

MapMan bin: RNA processing > organelle machinery > pre-mRNA splicing > mitochondrial RNA splicing > group-II intron splicing > RNA helicase (PMH)
Identifier: 16.11.4.2.1.4
Parent bin: RNA processing > organelle machinery > pre-mRNA splicing > mitochondrial RNA splicing > group-II intron splicing
